Organism: Digitaria exilis
Source: MapMan bin assignment (PLAZA 5.0)

Regulatory (2):
Dexi9B01G0038290, Dexi9A01G0039310

Regulatory (4):
Dexi2A01G0020700, Dexi2B01G0019370, Dexi4A01G0011520, Dexi4B01G0011720

MapMan bin: Protein translocation > plasmodesmata intercellular trafficking
Identifier: 23.6
Parent bin: Protein translocation
Child terms with annotated genes: Protein translocation > plasmodesmata intercellular trafficking > regulatory protein (SIEL) (2); Protein translocation > plasmodesmata intercellular trafficking > regulatory protein (MPB2C) (4)
